One subsystem of EMBL GEMs Desulfotomaculum alkaliphilum DSM 12257, a genome-scale metabolic model of Desulfotomaculum alkaliphilum DSM 12257: 4 reactions and 4 genes.
The model file names no subsystems; reactions are grouped by the subsystem or pathway that their identifiers have in BiGG, VMH, KEGG or MetaCyc, so a group may be only a fragment of its pathway.

1. Adenylate kinase (Inorganic triphosphate), EC 2.7.4.3
   AMP + Inorganic triphosphate <-> ADP + Diphosphate  (cytosol)
   Genes: WP_031513864.1

2. CMP deaminase, EC 3.5.4.12
   CMP + H+ + H2O -> Ammonium + UMP  (cytosol)
   Genes: WP_031514191.1

3. CTP synthase  NH3, EC 6.3.4.2
   ATP + Ammonium + UTP -> ADP + CTP + 2 H+ + Phosphate  (cytosol)
   Genes: WP_031514234.1

4. 5-Methylcytosine aminohydrolase, EC 3.5.4.1
   H+ + H2O + 5-Methylcytosine <-> Ammonium + Thymine  (cytosol)
   Genes: WP_031516369.1

Subsystem: Nucleotide Metabolism